Glycerophospholipid metabolism in Massilia glaciei

Class: Membrane lipid metabolism. Proteins placed by automatic annotation (unreviewed entries).

Member: glycerol-3-phosphate dehydrogenase [NAD(P)(+)] (EC 1.1.1.94); glycerol-3-phosphate dehydrogenase (NAD(+)) (EC 1.1.1.8). Genes: gpsA (C7C56_003290, A0A2U2I644)
  sn-glycerol 3-phosphate + NAD(+) = dihydroxyacetone phosphate + NADH + H(+) [RHEA:11092]
  sn-glycerol 3-phosphate + NADP(+) = dihydroxyacetone phosphate + NADPH + H(+) [RHEA:11096]
